Diglucosyl-diacylglycerol biosynthesis in Metabacillus sediminilitoris

Class: Glycolipid metabolism. Proteins placed by automatic annotation (unreviewed entries).

Member: diglucosyl diacylglycerol synthase (1,6-linking) (EC 2.4.1.315). Genes: ugtP (E6W99_22585, A0A4S4BMF1)
  a 1,2-diacyl-sn-glycerol + UDP-alpha-D-glucose = a 1,2-diacyl-3-O-(beta-D-glucopyranosyl)-sn-glycerol + UDP + H(+) [RHEA:17285]
  a 1,2-diacyl-3-O-(beta-D-glucopyranosyl)-sn-glycerol + UDP-alpha-D-glucose = a 1,2-diacyl-3-O-(beta-D-Glc-(1->6)-beta-D-Glc)-sn-glycerol + UDP + H(+) [RHEA:39031]
  a 1,2-diacyl-3-O-(beta-D-Glc-(1->6)-beta-D-Glc)-sn-glycerol + UDP-alpha-D-glucose = a 1,2-diacyl-3-O-(beta-D-Glc-(1->6)-beta-D-Glc-(1->6)-beta-D-Glc)-sn-glycerol + UDP + H(+) [RHEA:39027]
